Glycolysis in Sinorhizobium fredii NGR234

Class: Carbohydrate degradation. Proteins placed by automatic annotation (unreviewed entries).

Sub-pathway: D-glyceraldehyde 3-phosphate and glycerone phosphate from D-glucose
Step 2 of 4: glucose-6-phosphate isomerase (EC 5.3.1.9). Genes: pgi (NGR_c01170, C3MF83), pgi (NGR_c06460, C3MI91)
  alpha-D-glucose 6-phosphate = beta-D-fructose 6-phosphate [RHEA:11816]
Step 3 of 4: diphosphate--fructose-6-phosphate 1-phosphotransferase (EC 2.7.1.90). Genes: pfp (NGR_c21220, C3MEP3)
  beta-D-fructose 6-phosphate + diphosphate = beta-D-fructose 1,6-bisphosphate + phosphate + H(+) [RHEA:13613]
Step 4 of 4: fructose-bisphosphate aldolase (EC 4.1.2.13). Genes: cbbA1 (NGR_b13730, C3KRW6), cbbA2 (NGR_c06590, C3MIA4), fbaB (NGR_c28100, C3MIJ3)
  beta-D-fructose 1,6-bisphosphate = D-glyceraldehyde 3-phosphate + dihydroxyacetone phosphate [RHEA:14729]

Sub-pathway: D-glyceraldehyde 3-phosphate from glycerone phosphate
Step 1 of 1: triose-phosphate isomerase (EC 5.3.1.1). Genes: tpiA (NGR_c12760, C3MBJ5), tpiA (NGR_c06610, C3MIA6), tpiA (NGR_b17390, Q6W288)
  D-glyceraldehyde 3-phosphate = dihydroxyacetone phosphate [RHEA:18585]

Sub-pathway: pyruvate from D-glyceraldehyde 3-phosphate
Step 5 of 5: pyruvate kinase (EC 2.7.1.40). Genes: NGR_c28350 (C3MIL8)
  pyruvate + ATP = phosphoenolpyruvate + ADP + H(+) [RHEA:18157]
